Galactose metabolism in Chromatocurvus halotolerans

Class: Carbohydrate metabolism. Proteins placed by automatic annotation (unreviewed entries).

Member: UDP-glucose 4-epimerase (EC 5.1.3.2). Genes: EV688_101399 (A0A4R2KVQ1)
  UDP-alpha-D-glucose = UDP-alpha-D-galactose [RHEA:22168]
